Purine synthesis in Prevotella nanceiensis DSM 19126
Subsystem of AGORA2 Prevotella nanceiensis DSM 19126, a genome-scale metabolic model of Prevotella nanceiensis DSM 19126, version 2.01. It holds 12 reactions and 10 genes.
Reactions are grouped by the subsystem they have in other AGORA2 strains.

1. adenylsuccinate lyase, EC 4.3.2.2
   N6-(1,2-Dicarboxyethyl)-AMP ⇌ AMP + Fumarate  (cytoplasm)
   Genes: 1122988.3.peg.2140
   Rhea 16856; KEGG R01083; MetaNetX MNXR95493

2. adenylosuccinate lyase, EC 4.3.2.2
   (S)-2-[5-Amino-1-(5-phospho-D-ribosyl)imidazole-4-carboxamido]succinate ⇌ 5-Amino-1-(5-Phospho-D-ribosyl)imidazole-4-carboxamide + Fumarate  (cytoplasm)
   Genes: 1122988.3.peg.2140
   MetaNetX MNXR95494

3. Phosphoribosylaminoimidazolecarboxamide Formyltransferase, EC 2.1.2.3
   10-Formyltetrahydrofolate + 5-Amino-1-(5-Phospho-D-ribosyl)imidazole-4-carboxamide ⇌ 5-Formamido-1-(5-phospho-D-ribosyl)imidazole-4-carboxamide + 5,6,7,8-Tetrahydrofolate  (cytoplasm)
   Genes: 1122988.3.1671_12.peg
   Rhea 22195; KEGG R04560; MetaNetX MNXR95639

4. IMP Cyclohydrolase, EC 2.1.2.3, 3.5.4.10
   H2O + IMP ⇌ 5-Formamido-1-(5-phospho-D-ribosyl)imidazole-4-carboxamide  (cytoplasm)
   Genes: 1122988.3.1671_12.peg
   Rhea 18448; KEGG R01127; MetaNetX MNXR100783

5. Glutamine Phosphoribosyldiphosphate Amidotransferase, EC 2.4.2.14
   L-glutamine + H2O + 5-Phospho-alpha-D-ribose 1-diphosphate → L-glutamate + Diphosphate + 5-Phospho-beta-D-ribosylamine  (cytoplasm)
   Genes: 1122988.3.104.peg
   Rhea 14908; KEGG R01072; MetaNetX MNXR100287

6. phosphoribosylglycinamide synthetase, EC 6.3.4.13
   ATP + Glycine + 5-Phospho-beta-D-ribosylamine → ADP + N1-(5-Phospho-D-ribosyl)glycinamide + H+ + phosphate  (cytoplasm)
   Genes: 1122988.3.563.peg
   MetaNetX MNXR69784

7. phosphoribosylglycinamide formyltransferase, irreversible, EC 2.1.2.2
   10-Formyltetrahydrofolate + N1-(5-Phospho-D-ribosyl)glycinamide → N2-Formyl-N1-(5-phospho-D-ribosyl)glycinamide + H+ + 5,6,7,8-Tetrahydrofolate  (cytoplasm)
   Genes: 1122988.3.70_4.peg
   MetaNetX MNXR2551

8. Phosphoribosylformylglycinamidine Synthase, EC 6.3.5.3
   ATP + N2-Formyl-N1-(5-phospho-D-ribosyl)glycinamide + L-glutamine + H2O → ADP + 2-(Formamido)-N1-(5-phospho-D-ribosyl)acetamidine + L-glutamate + H+ + phosphate  (cytoplasm)
   Genes: 1122988.3.646_5_6.peg or 1122988.3.646_5_6.peg
   MetaNetX MNXR103165

9. phosphoribosylaminoimidazole synthase, EC 6.3.3.1
   ATP + 2-(Formamido)-N1-(5-phospho-D-ribosyl)acetamidine → ADP + 5-amino-1-(5-phospho-D-ribosyl)imidazole + 2 H+ + phosphate  (cytoplasm)
   Genes: 1122988.3.148_8.peg
   MetaNetX MNXR103157

10. Phosphoribosylaminoimidazole carboxylase, EC 4.1.1.21
   5-amino-1-(5-phospho-D-ribosyl)imidazole + ATP + Bicarbonate → 5-amino-1-(5-phospho-D-ribosyl)imidazole-4-carboxylate + ADP + H+ + phosphate  (cytoplasm)
   Genes: 1122988.3.502_22.peg
   MetaNetX MNXR79878

11. phosphoribosylaminoimidazolesuccinocarboxamide synthase, EC 6.3.2.6
   5-amino-1-(5-phospho-D-ribosyl)imidazole-4-carboxylate + L-aspartate + ATP → (S)-2-[5-Amino-1-(5-phospho-D-ribosyl)imidazole-4-carboxamido]succinate + ADP + H+ + phosphate  (cytoplasm)
   Genes: 1122988.3.151_10.peg
   MetaNetX MNXR103158

12. GAR transformylase-T, EC 2.1.2.-
   ATP + Formate + N1-(5-Phospho-D-ribosyl)glycinamide → ADP + N2-Formyl-N1-(5-phospho-D-ribosyl)glycinamide + H+ + phosphate  (cytoplasm)
   Genes: g.29667.CDS.644
   MetaNetX MNXR2552

Genes: 1122988.3.peg.2140, 1122988.3.1671_12.peg, 1122988.3.502_22.peg, 1122988.3.70_4.peg, g.29667.CDS.644, 1122988.3.104.peg, 1122988.3.563.peg, 1122988.3.148_8.peg, 1122988.3.151_10.peg, 1122988.3.646_5_6.peg